L-proline biosynthesis in Buchananella hordeovulneris

Class: Amino-acid biosynthesis. Proteins placed by automatic annotation (unreviewed entries).

Sub-pathway: L-glutamate 5-semialdehyde from L-glutamate
Step 1 of 2: glutamate 5-kinase (EC 2.7.2.11). Genes: proB (BSZ40_09825, A0A1Q5PTS2)
  L-glutamate + ATP = L-glutamyl 5-phosphate + ADP [RHEA:14877]
Step 2 of 2: glutamate-5-semialdehyde dehydrogenase (EC 1.2.1.41). Genes: proA (BSZ40_09830, A0A1Q5PTK1)
  L-glutamate 5-semialdehyde + phosphate + NADP(+) = L-glutamyl 5-phosphate + NADPH + H(+) [RHEA:19541]

Sub-pathway: L-proline from L-glutamate 5-semialdehyde
Step 1 of 1: pyrroline-5-carboxylate reductase (EC 1.5.1.2). Genes: proC (BSZ40_04165, A0A1Q5PX77)
  L-proline + NADP(+) = (S)-1-pyrroline-5-carboxylate + NADPH + 2 H(+) [RHEA:14109]
  L-proline + NAD(+) = (S)-1-pyrroline-5-carboxylate + NADH + 2 H(+) [RHEA:14105]
